One subsystem of EMBL GEMs Donghicola eburneus DSM 29127, a genome-scale metabolic model of Donghicola eburneus DSM 29127: 3 reactions and 3 genes.
The model file names no subsystems; reactions are grouped by the subsystem or pathway that their identifiers have in BiGG, VMH, KEGG or MetaCyc, so a group may be only a fragment of its pathway.

reaction | equation | compartment | EC | gene rule | PMID
Ribitol transport in via proton symporter | H+ [extracellular space] + Ribitol [extracellular space] => H+ [cytosol] + Ribitol [cytosol] | several | - | - | -
Ribitol dehydrogenase | NAD+ + Ribitol <=> H+ + NADH + D-Ribulose | cytosol | 1.1.1.56 | WP_072704478.1 | -
RBK Dr | ATP + D-Ribulose => ADP + H+ + D-Ribulose 5-phosphate | cytosol | 2.7.1.16, 2.7.1.47 | WP_072706295.1 or WP_092465067.1 | -

Genes: WP_072706295.1, WP_092465067.1, WP_072704478.1

Subsystem: Pentose and glucuronate interconversions